Glycerol degradation via glycerol kinase pathway in Aptenodytes patagonicus

Class: Polyol metabolism. Proteins placed by automatic annotation (unreviewed entries).

Other members. Genes: Gk (FQA23_0012374, A0A8J4PEN6)
